Valine, leucine, and isoleucine metabolism in Proteus vulgaris CICC
Subsystem of AGORA2 Proteus vulgaris CICC, a genome-scale metabolic model of Proteus vulgaris CICC, version 2.01. It holds 25 reactions and 21 genes.
Reactions are grouped by the subsystem they have in other AGORA2 strains.

1. (R)-2,3-Dihydroxy-3-methylpentanoate:NADP+ oxidoreductase (23DHMPO), EC 1.1.1.86
   (R)-2,3-Dihydroxy-3-methylpentanoate + NADP+ ⇌ (R)-3-Hydroxy-3-methyl-2-oxopentanoate + H+ + NADPH  (cytoplasm)
   Genes: Proteus_vulgaris_CICC__.RAST.CDS.2261

2. (S)-2-Aceto-2-hydroxybutanoate isomerase (2AHBUTI), EC 1.1.1.86, 5.4.99.3
   (S)-2-Aceto-2-hydroxybutanoate ⇌ (R)-3-Hydroxy-3-methyl-2-oxopentanoate  (cytoplasm)
   Genes: Proteus_vulgaris_CICC__.RAST.CDS.2261

3. acyl-CoA dehydrogenase (Isobutiryl-CoA) (ACOADH2), EC 1.3.8.1
   2 isobutyryl-CoA(4-) + O2 → 2 2-Methylprop-2-enoyl-CoA + 2 H2O  (cytoplasm)
   Genes: Proteus_vulgaris_CICC__.RAST.CDS.130 or Proteus_vulgaris_CICC__.RAST.CDS.1551

4. dihydroxy-acid dehydratase (2,3-dihydroxy-3-methylbutanoate) (DHAD1), EC 4.2.1.9
   (R)-2,3-Dihydroxy-3-methylbutanoate → 3-methyl-2-oxobutanoate + H2O  (cytoplasm)
   Genes: Proteus_vulgaris_CICC__.RAST.CDS.2264

5. 3-methyl-2-oxobutanoate synthase (3MOBS), EC 2.3.3.13, 4.1.3.12
   3-Carboxy-3-hydroxy-4-methylpentanoate + CoA + H+ ⇌ 3-methyl-2-oxobutanoate + Acetyl-CoA + H2O  (cytoplasm)
   Genes: Proteus_vulgaris_CICC__.RAST.CDS.2699

6. Valine Transaminase (VALTA), EC 2.6.1.42, 2.6.1.6
   2-Oxoglutarate + L-valine ⇌ 3-methyl-2-oxobutanoate + L-glutamate  (cytoplasm)
   Genes: Proteus_vulgaris_CICC__.RAST.CDS.2265

7. Valine-pyruvate aminotransferase, reversible (VPAMTr), EC 2.6.1.66
   Pyruvate + L-valine ⇌ 3-methyl-2-oxobutanoate + L-alanine  (cytoplasm)
   Genes: Proteus_vulgaris_CICC__.RAST.CDS.1036

8. Isoleucine Transaminase (ILETA), EC 2.6.1.42
   2-Oxoglutarate + L-isoleucine ⇌ 3-methyl-2-oxopentanoate + L-glutamate  (cytoplasm)
   Genes: Proteus_vulgaris_CICC__.RAST.CDS.2265

9. 2-oxoisovalerate dehydrogenase (acylating; 3-methyl-2-oxopentanoate) (OIVD3), EC 1.2.1.25
   3-methyl-2-oxopentanoate + CoA + NAD+ → 2-methylbutanoyl-CoA(4-) + CO2 + NADH  (cytoplasm)

10. (S)-2-methylbutanoyl-CoA:oxygen 2,3-oxidoreductase (ACOAD20), EC 1.3.8.1
   2 2-methylbutanoyl-CoA(4-) + O2 → 2 2-methylcrotonoyl-CoA(4-) + 2 H2O  (cytoplasm)
   Genes: Proteus_vulgaris_CICC__.RAST.CDS.1551 or Proteus_vulgaris_CICC__.RAST.CDS.130

11. Leucine Transaminase (LEUTA), EC 2.6.1.42, 2.6.1.6, 2.6.1.67
   2-Oxoglutarate + L-leucine ⇌ 4-methyl-2-oxopentanoate + L-glutamate  (cytoplasm)
   Genes: Proteus_vulgaris_CICC__.RAST.CDS.2265

12. 2-oxoisovalerate dehydrogenase (acylating; 4-methyl-2-oxopentaoate) (OIVD1r), EC 1.2.1.25
   4-methyl-2-oxopentanoate + CoA + NAD+ ⇌ CO2 + Isovaleryl-CoA + NADH  (cytoplasm)

13. Dihydroxy-acid dehydratase (2,3-dihydroxy-3-methylpentanoate) (DHAD2), EC 4.2.1.9
   (R)-2,3-Dihydroxy-3-methylpentanoate → 3-methyl-2-oxopentanoate + H2O  (cytoplasm)
   Genes: Proteus_vulgaris_CICC__.RAST.CDS.2264

14. 3 hydroxyisobutyrate dehydrogenase (HIBD), EC 1.1.1.31
   3-hydroxy-2-methylpropanoate + NAD+ → 2-methyl-3-oxopropanoate + H+ + NADH  (cytoplasm)
   Genes: Proteus_vulgaris_CICC__.RAST.CDS.2955 or Proteus_vulgaris_CICC__.RAST.CDS.2073

15. 3-isopropylmalate dehydrogenase (EC 1.1.1.85) (IPMDr)
   3-Carboxy-2-hydroxy-4-methylpentanoate + NAD+ ⇌ 3-Carboxy-4-methyl-2-oxopentanoate + H+ + NADH  (cytoplasm)
   Genes: Proteus_vulgaris_CICC__.RAST.CDS.2698

16. 3-isopropylmalate dehydratase (IPPMIa), EC 4.2.1.33
   3-Carboxy-2-hydroxy-4-methylpentanoate ⇌ 2-Isopropylmaleate + H2O  (cytoplasm)
   Genes: Proteus_vulgaris_CICC__.RAST.CDS.2696 or Proteus_vulgaris_CICC__.RAST.CDS.2697 or (Proteus_vulgaris_CICC__.RAST.CDS.2697 and Proteus_vulgaris_CICC__.RAST.CDS.2696)

17. 2-isopropylmalate hydratase (IPPMIb), EC 4.2.1.33
   2-Isopropylmaleate + H2O ⇌ 3-Carboxy-3-hydroxy-4-methylpentanoate  (cytoplasm)
   Genes: Proteus_vulgaris_CICC__.RAST.CDS.2696 or Proteus_vulgaris_CICC__.RAST.CDS.2697 or (Proteus_vulgaris_CICC__.RAST.CDS.2697 and Proteus_vulgaris_CICC__.RAST.CDS.2696)

18. ketol-acid reductoisomerase (2,3-dihydroxy-3-methylbutanoate) (KARA1), EC 1.1.1.86
   (R)-2,3-Dihydroxy-3-methylbutanoate + NADP+ ⇌ (S)-2-Acetolactate + H+ + NADPH  (cytoplasm)
   Genes: Proteus_vulgaris_CICC__.RAST.CDS.2261

19. 2-Acetolactate pyruvate-lyase (carboxylating) (ACLS_b), EC 2.2.1.6
   (S)-2-Acetolactate + Thiamine diphosphate ⇌ Hydroxy ethyl Thiamin diphosphate + Pyruvate  (cytoplasm)
   Genes: ((Proteus_vulgaris_CICC__.RAST.CDS.2101 or Proteus_vulgaris_CICC__.RAST.CDS.2267) and (Proteus_vulgaris_CICC__.RAST.CDS.2100 or Proteus_vulgaris_CICC__.RAST.CDS.2266)) or Proteus_vulgaris_CICC__.RAST.CDS.210

20. (S)-2-Aceto-2-hydroxybutanoate pyruvate-lyase (carboxylating) (ACHBPL), EC 2.2.1.6
   2-Oxobutanoate + Hydroxy ethyl Thiamin diphosphate ⇌ (S)-2-Aceto-2-hydroxybutanoate + Thiamine diphosphate  (cytoplasm)
   Genes: (Proteus_vulgaris_CICC__.RAST.CDS.2266 or Proteus_vulgaris_CICC__.RAST.CDS.2100) and (Proteus_vulgaris_CICC__.RAST.CDS.2101 or Proteus_vulgaris_CICC__.RAST.CDS.2267)

21. pyruvatethiamin diphosphate acetaldehydetransferase (ACLS_a), EC 2.2.1.6
   H+ + Pyruvate + Thiamine diphosphate → CO2 + Hydroxy ethyl Thiamin diphosphate  (cytoplasm)
   Genes: Proteus_vulgaris_CICC__.RAST.CDS.44 or ((Proteus_vulgaris_CICC__.RAST.CDS.2267 or Proteus_vulgaris_CICC__.RAST.CDS.2101) and (Proteus_vulgaris_CICC__.RAST.CDS.2266 or Proteus_vulgaris_CICC__.RAST.CDS.2100)) or Proteus_vulgaris_CICC__.RAST.CDS.210 or Proteus_vulgaris_CICC__.RAST.CDS.2737

22. Lipoamide synthase (LPAMS), EC 1.2.4.1
   S-Acetyldihydrolipoamide + Thiamine diphosphate → Hydroxy ethyl Thiamin diphosphate + lipoamide  (cytoplasm)
   Genes: Proteus_vulgaris_CICC__.RAST.CDS.2737

23. (S)-2-Acetolactate isomerase (ALACI), EC 5.4.99.3, 1.1.1.86
   (S)-2-Acetolactate ⇌ 2-Oxo-3-hydroxyisovalerate  (cytoplasm)
   Genes: Proteus_vulgaris_CICC__.RAST.CDS.2261

24. ketol-acid reductoisomerase (2,3-dihydroxy-3-methylbutanoate) (KARA3), EC 1.1.1.86
   (R)-2,3-Dihydroxy-3-methylbutanoate + NADP+ ⇌ 2-Oxo-3-hydroxyisovalerate + H+ + NADPH  (cytoplasm)
   Genes: Proteus_vulgaris_CICC__.RAST.CDS.2261

25. 2-Methylacetyl-CoA thiolase (MACCOAT), EC 2.3.1.16
   2-methylacetoacetyl-CoA(4-) + CoA → Acetyl-CoA + Propanoyl-CoA  (cytoplasm)
   Genes: Proteus_vulgaris_CICC__.RAST.CDS.2954 or Proteus_vulgaris_CICC__.RAST.CDS.2074